Organism: Rattus norvegicus (translated from human by orthology)
Evidence: text mining, prediction, high-throughput screens or automatic expansion of pathway diagrams; not curated as such by hand

Text-mined or predicted regulation:
1. Transcription factors without a cited paper, each regulates transcription of [this gene product]: A0A8I5ZMQ8, Tfap2c [PAZAR, DoRothEA confidence D]

Target: F1LZ11
Identifier: F1LZ11